Lipopolysaccharide Biosynthesis / Recycling in Belnapia moabensis DSM 16746
Subsystem of EMBL GEMs Belnapia moabensis DSM 16746, a genome-scale metabolic model of Belnapia moabensis DSM 16746. It holds 34 reactions and 23 genes.
The model file names no subsystems; reactions are grouped by the subsystem or pathway that their identifiers have in BiGG, VMH, KEGG or MetaCyc, so a group may be only a fragment of its pathway.

reaction | equation | compartment | EC | gene rule | PMID
KDOPS: 3-deoxy -D-manno-octulosonic -acid 8-phosphate synthase | D-Arabinose 5-phosphate + H2O + Phosphoenolpyruvate => 3-Deoxy-D-manno-octulosonate 8-phosphate + Phosphate | cytosol | 2.5.1.55 | WP_043335031.1 | -
KDOPP: 3-deoxy-manno-octulosonate-8-phosphatase | H2O + 3-Deoxy-D-manno-octulosonate 8-phosphate => 3-Deoxy-D-manno-2-octulosonate + Phosphate | cytosol | 3.1.3.45 | - | -
KDOCT2: 3-deoxy-manno-octulosonate cytidylyltransferase | CTP + 3-Deoxy-D-manno-2-octulosonate => CMP-3-deoxy-D-manno-octulosonate + Diphosphate | cytosol | 2.7.7.38 | WP_043335029.1 | -
MOAT: 3-deoxy-D-manno-octulosonic acid transferase | CMP-3-deoxy-D-manno-octulosonate + 2,3,2'3'-Tetrakis(beta-hydroxymyristoyl)-D-glucosaminyl-1,6-beta-D-glucosamine 1,4'-bisphosphate => CMP + H+ + KDO-lipid IV(A) | cytosol | 2.4.99.12 | WP_052388996.1 | -
MOAT2: 3-deoxy-D-manno-octulosonic acid transferase | CMP-3-deoxy-D-manno-octulosonate + KDO-lipid IV(A) => CMP + H+ + KDO(2)-lipid IV(A) | cytosol | 2.4.99.13 | WP_052388996.1 | -
EDTXS1: Endotoxin Synthesis (lauroyl transferase) | Dodecanoyl-ACP (n-C12:0ACP) + KDO(2)-lipid IV(A) => Acyl carrier protein + KDO(2)-lipid IV(A) with laurate | cytosol | 2.3.1.241 | WP_043338105.1 | -
UAGAAT: UDP-N-acetylglucosamine acyltransferase | (R)-3-Hydroxytetradecanoyl-[acyl-carrier protein] + UDP-N-acetyl-D-glucosamine <=> Acyl carrier protein + UDP-3-O-(3-hydroxytetradecanoyl)-N-acetylglucosamine | cytosol | 2.3.1.129 | WP_052388658.1 or (WP_043338033.1 and WP_052388658.1) | -
UHGADA: UDP-3-O-acetylglucosamine deacetylase | H2O + UDP-3-O-(3-hydroxytetradecanoyl)-N-acetylglucosamine => Acetate + UDP-3-O-(3-hydroxytetradecanoyl)-D-glucosamine | cytosol | 3.5.1.108 | WP_084112240.1 | -
U23GAAT: UDP-3-O-(3-hydroxymyristoyl)glucosamine acyltransferase | (R)-3-Hydroxytetradecanoyl-[acyl-carrier protein] + UDP-3-O-(3-hydroxytetradecanoyl)-D-glucosamine => Acyl carrier protein + H+ + UDP-2,3-bis(3-hydroxytetradecanoyl)glucosamine | cytosol | 2.3.1.191 | WP_043334829.1 | -
LPADSS: Lipid A disaccaride synthase | 2,3-Bis(3-hydroxytetradecanoyl)-beta-D-glucosaminyl 1-phosphate + UDP-2,3-bis(3-hydroxytetradecanoyl)glucosamine => H+ + Lipid A Disaccharide + UDP | cytosol | 2.4.1.182 | WP_043334868.1 | -
TDSK: Tetraacyldisaccharide 4'kinase | ATP + Lipid A Disaccharide => ADP + H+ + 2,3,2'3'-Tetrakis(beta-hydroxymyristoyl)-D-glucosaminyl-1,6-beta-D-glucosamine 1,4'-bisphosphate | cytosol | 2.7.1.130 | WP_043338106.1 | -
USHD: UDP-sugar hydrolase | H2O + UDP-2,3-bis(3-hydroxytetradecanoyl)glucosamine => 2 H+ + 2,3-Bis(3-hydroxytetradecanoyl)-beta-D-glucosaminyl 1-phosphate + UMP | cytosol | 3.6.1.54 | WP_052389243.1 | -
EDTXS2: Endotoxin Synthesis (myristoyl transferase) | KDO(2)-lipid IV(A) with laurate + Myristoyl-ACP (n-C14:0ACP) => Acyl carrier protein + KDO(2)-lipid (A) | cytosol | 2.3.1.243 | - | -
HEPT1: Heptosyltransferase I (LPS core synthesis) | ADP-L-glycero-D-manno-heptose + KDO(2)-lipid (A) => ADP + H+ + Heptosyl-kdo2-lipidA | cytosol | 2.4 | - | -
HEPT2: Heptosyltransferase II (LPS core synthesis) | ADP-L-glycero-D-manno-heptose + Heptosyl-kdo2-lipidA => ADP + H+ + Heptosyl-heptosyl-kdo2-lipidA | cytosol | 2 | WP_043337282.1 | -
GLCTR4: Glucosyltransferase (LPS core synthesis) (glucosyl-(1->4Hep1)-heptosyl-(1->3)-heptosyl-(1->5)-kdo2-lipidA) | Heptosyl-heptosyl-kdo2-lipidA + UDPglucose => H+ + UDP + Glucosyl-heptosyl-heptosyl-kdo2-lipidA | cytosol | - | WP_043343007.1 | -
HEPT5: Heptosyltransferase (LPS core synthesis) (heptosyl-(1->3Hep2)-glucosyl-(1->4Hep1)-heptosyl-(1->3)-heptosyl-(1->5)-kdo2-lipidA) | ADP-L-glycero-D-manno-heptose + Glucosyl-heptosyl-heptosyl-kdo2-lipidA => ADP + H+ + Heptosyl-glucosyl-heptosyl-heptosyl-kdo2-lipidA | cytosol | - | - | -
GM1LIPAabcpp: Geobacter metallireucens modelified lipid A transport via ABC system (periplasm) | ATP [cytosol] + H2O [cytosol] + Heptosyl-glucosyl-heptosyl-heptosyl-kdo2-lipidA [cytosol] => ADP [cytosol] + H+ [cytosol] + Phosphate [cytosol] + Heptosyl-glucosyl-heptosyl-heptosyl-kdo2-lipidA [periplasm] | several | - | WP_043339327.1 | -
LA4NTGM1pp: 4-amino-4-deoxy-L-arabinotransferase (LPS lipid A modification, periplasmic face of membrane)) | Undecaprenyl phosphate-4-amino-4-deoxy-L-arabinose + Heptosyl-glucosyl-heptosyl-heptosyl-kdo2-lipidA => Undecaprenyl phosphate + 4-Amino-4-deoxy-L-arabinose modified core oligosaccharide lipid A (G. metallireducens, variant 1) | periplasm | - | WP_084112564.1 | -
GM1LIPAabctex: G. metallireducens core lipid A transport via ABC system (periplasm to extracellular) | ATP [cytosol] + H2O [cytosol] + 4-Amino-4-deoxy-L-arabinose modified core oligosaccharide lipid A (G. metallireducens, variant 1) [periplasm] => ADP [cytosol] + H+ [cytosol] + Phosphate [cytosol] + 4-Amino-4-deoxy-L-arabinose modified core oligosaccharide lipid A (G. metallireducens, variant 1) [extracellular space] | several | - | - | -
UDCPPtppi: Undecaprenyl phosphate transport (cytoplasm to periplasm) | Undecaprenyl phosphate [periplasm] => Undecaprenyl phosphate [cytosol] | several | - | - | -
UPLA4FNT: Undecaprenyl phosphate-L-Ara4FN transferase | Undecaprenyl phosphate + Uridine 5''-diphospho-{beta}-4-deoxy-4-formamido-L-arabinose => Undecaprenyl phosphate-4-amino-4-formyl-L-arabinose + UDP | cytosol | - | WP_052389182.1 | -
UPLA4FNF: Undecaprenyl phosphate-L-Ara4FN formylase | H2O + Undecaprenyl phosphate-4-amino-4-formyl-L-arabinose => Formate + Undecaprenyl phosphate-4-amino-4-deoxy-L-arabinose | cytosol | - | - | -
ULA4Ntppi: Transport (cytoplasm to periplasm) | Undecaprenyl phosphate-4-amino-4-deoxy-L-arabinose [cytosol] => Undecaprenyl phosphate-4-amino-4-deoxy-L-arabinose [periplasm] | several | - | - | -
LIPAabcpp: Lipid A transport via ABC system (periplasm) | ATP [cytosol] + H2O [cytosol] + KDO(2)-lipid (A) [cytosol] => ADP [cytosol] + H+ [cytosol] + Phosphate [cytosol] + KDO(2)-lipid (A) [periplasm] | several | - | WP_043339327.1 or WP_052388867.1 | -
LIPAtex: Lipid A transport via vector (periplasm to extracellular) | KDO(2)-lipid (A) [periplasm] => KDO(2)-lipid (A) [extracellular space] | several | - | - | -
S7PI: Sedoheptulose 7-phosphate isomerase | Sedoheptulose 7-phosphate => D-Glycero-D-manno-heptose 7-phosphate | cytosol | 5.3.1.28 | - | -
GMHEPK: D-glycero-D-manno-heptose 7-phosphate kinase | ATP + D-Glycero-D-manno-heptose 7-phosphate => ADP + D-Glycero-D-manno-heptose 1,7-bisphosphate + H+ | cytosol | - | WP_043337810.1 or WP_052389478.1 | -
GMHEPPA: D-glycero-D-manno-heptose 1,7-bisphosphate phosphatase | D-Glycero-D-manno-heptose 1,7-bisphosphate + H2O => D-Glycero-D-manno-heptose 1-phosphate + Phosphate | cytosol | - | WP_043340070.1 | -
GMHEPAT: D-glycero-D-manno-hepose 1-phosphate adenyltransferase | ATP + D-Glycero-D-manno-heptose 1-phosphate + H+ => ADP-D-glycero-D-manno-heptose + Diphosphate | cytosol | 2.7.7.70 | WP_043337810.1 or WP_052389478.1 | -
AGMHE: ADP-D-glycero-D-manno-heptose epimerase | ADP-D-glycero-D-manno-heptose => ADP-L-glycero-D-manno-heptose | cytosol | 5.1.3.20 | WP_043338707.1 | -
UDPGDC: UDP-glucuronate C-4'' decarboxylase | NAD+ + UDP-D-glucuronate => CO2 + NADH + UDP-4-keto-pyranose | cytosol | 1.1.1.305 | WP_043339311.1 | -
UDPKAAT: UDP-4''-ketopentose:UDP-4-amino-4-deoxy-L-arabinose aminotransferase | L-Glutamate + UDP-4-keto-pyranose <=> 2-Oxoglutarate + Uridine 5''-diphospho-{beta}-4-deoxy-4-amino-L-arabinose | cytosol | 2.6.1.87 | WP_052389760.1 | -
ULA4NFT: UDP-L-Ara4N formyltransferase | 10-Formyltetrahydrofolate + Uridine 5''-diphospho-{beta}-4-deoxy-4-amino-L-arabinose => H+ + 5,6,7,8-Tetrahydrofolate + Uridine 5''-diphospho-{beta}-4-deoxy-4-formamido-L-arabinose | cytosol | 2.1.2.13 | WP_043339311.1 | -

Genes: WP_043338707.1, WP_043338105.1, WP_043343007.1, WP_043339327.1, WP_043337810.1, WP_052389478.1, WP_043340070.1, WP_043337282.1, WP_043335029.1, WP_043335031.1, WP_084112564.1, WP_052388867.1, WP_043334868.1, WP_052388996.1, WP_043338106.1, WP_043334829.1, WP_052388658.1, WP_043338033.1, WP_043339311.1, WP_052389760.1, WP_084112240.1, WP_052389182.1, WP_052389243.1